L-threonine biosynthesis in Streptosporangium subroseum

Class: Amino-acid biosynthesis. Proteins placed by automatic annotation (unreviewed entries).

Sub-pathway: L-threonine from L-aspartate
Step 1 of 5: aspartate kinase (EC 2.7.2.4). Genes: SAMN05216276_101031 (A0A239ES78), SAMN05216276_102079 (A0A239IRS1)
  L-aspartate + ATP = 4-phospho-L-aspartate + ADP [RHEA:23776]
Step 2 of 5: aspartate-semialdehyde dehydrogenase (EC 1.2.1.11). Genes: asd (SAMN05216276_102078, A0A239IR07)
  L-aspartate 4-semialdehyde + phosphate + NADP(+) = 4-phospho-L-aspartate + NADPH + H(+) [RHEA:24284]
Step 3 of 5: homoserine dehydrogenase (EC 1.1.1.3). Genes: SAMN05216276_104759 (A0A239MYH9)
  L-homoserine + NAD(+) = L-aspartate 4-semialdehyde + NADH + H(+) [RHEA:15757]
  L-homoserine + NADP(+) = L-aspartate 4-semialdehyde + NADPH + H(+) [RHEA:15761]
Step 4 of 5: homoserine kinase (EC 2.7.1.39). Genes: thrB (SAMN05216276_104469, A0A239MR98)
  L-homoserine + ATP = O-phospho-L-homoserine + ADP + H(+) [RHEA:13985]
Step 5 of 5: threonine synthase (EC 4.2.3.1). Genes: SAMN05216276_104470 (A0A239MSG2)
  O-phospho-L-homoserine + H2O = L-threonine + phosphate [RHEA:10840]
